TRNA-queuosine biosynthesis in Atlanticothrix silvestris CENA357

Class: tRNA modification. Proteins placed by automatic annotation (unreviewed entries).

Member: preQ1 synthase (EC 1.7.1.13). Genes: queF (I8751_23100, A0A8J7HL79)
  7-aminomethyl-7-carbaguanine + 2 NADP(+) = 7-cyano-7-carbaguanine + 2 NADPH + 3 H(+) [RHEA:13409]
Member: tRNA-guanosine(34) preQ1 transglycosylase (EC 2.4.2.29). Genes: tgt (I8751_07220, A0A8J7HFP3)
  7-aminomethyl-7-carbaguanine + guanosine(34) in tRNA = 7-aminomethyl-7-carbaguanosine(34) in tRNA + guanine [RHEA:24104]
Member: S-adenosylmethionine:tRNA ribosyltransferase-isomerase (EC 2.4.99.17). Genes: queA (I8751_03335, A0A8J7H8M2)
  7-aminomethyl-7-carbaguanosine(34) in tRNA + S-adenosyl-L-methionine = epoxyqueuosine(34) in tRNA + adenine + L-methionine + 2 H(+) [RHEA:32155]
Member: epoxyqueuosine reductase (EC 1.17.99.6). Genes: queG (I8751_13085, A0A8J7HHQ1)
  epoxyqueuosine(34) in tRNA + AH2 = queuosine(34) in tRNA + A + H2O [RHEA:32159]
